GDP-L-fucose biosynthesis via de novo pathway in Psilocybe cyanescens

Class: Nucleotide-sugar biosynthesis. Proteins placed by automatic annotation (unreviewed entries).

Other members. Genes: CVT25_015401 (A0A409WHC5)
